XMP biosynthesis via de novo pathway in Brugia pahangi

Class: Purine metabolism. Proteins placed by automatic annotation (unreviewed entries).

Sub-pathway: XMP from IMP
Step 1 of 1: IMP dehydrogenase (EC 1.1.1.205). Genes: BPAG_LOCUS8848 (A0A158PQZ5)
  IMP + NAD(+) + H2O = XMP + NADH + H(+) [RHEA:11708]
